Ethylene biosynthesis and signaling

Organism: Brassica napus
Source: Plant Reactome R-BNA-5225808

Inferred computationally, by protein orthology, from the curated rice pathway; names of forms and residue numbers follow that pathway's proteins.

Part of: Hormone signaling, transport, and metabolism
Contains the pathways:
- Ethylene biosynthesis from methionine
- Ethylene mediated signaling

Genes (sub-pathways included) (56): GSBRNA2T00000484001, GSBRNA2T00001036001, GSBRNA2T00005307001, GSBRNA2T00005747001, GSBRNA2T00009183001, GSBRNA2T00011603001, GSBRNA2T00018367001, GSBRNA2T00023699001, GSBRNA2T00032929001, GSBRNA2T00034203001, GSBRNA2T00044533001, GSBRNA2T00045684001, GSBRNA2T00049410001, GSBRNA2T00050942001, GSBRNA2T00054400001, GSBRNA2T00054775001, GSBRNA2T00058540001, GSBRNA2T00065829001, GSBRNA2T00068403001, GSBRNA2T00070630001, GSBRNA2T00075298001, GSBRNA2T00076656001, GSBRNA2T00079836001, GSBRNA2T00112216001, GSBRNA2T00116649001, GSBRNA2T00121603001, GSBRNA2T00125459001, GSBRNA2T00127010001, GSBRNA2T00134822001, GSBRNA2T00145307001, GSBRNA2T00149583001, GSBRNA2T00149815001, GSBRNA2T00150537001, GSBRNA2T00153446001, GSBRNA2T00154577001, GSBRNA2T00157477001, LOC106359937, LOC106385536, LOC106395853, LOC106395982, LOC106397217, LOC106397525, LOC106397796, LOC106401189, LOC106407006, LOC106412278, LOC106416580, LOC106423689, LOC106432488, LOC106444576, LOC106446234, LOC106449687, LOC106450450, LOC111214679, LOC125583629, LOC125599564